# Gorasp2
Organism: Rattus norvegicus (translated from human by orthology)
Identifier: Q9R064
Protein name: Golgi reassembly-stacking protein 2

Regulation collected from pathway and interaction resources:
- Phosphorylation at Thr222 by Mapk1 [HPRD, PhosphoSite, phosphoELM]; Mapk3 [HPRD, PhosphoSite, phosphoELM]
- Phosphorylation at Thr225 by Mapk1 [HPRD, KEA, PhosphoSite, SIGNOR, phosphoELM; PMID 11408587, 17287340, 18767875, 19413330, 19651622, 20068231, 17081983]; Mapk1 [SIGNOR; PMID 11408587]; Mapk3 [HPRD, PhosphoSite, phosphoELM]; Cdk2 [HPRD, PhosphoSite, phosphoELM]